Organism: Seohaeicola zhoushanensis. Proteins placed by automatic annotation (unreviewed entries).

Sub-pathway: L-leucine from 3-methyl-2-oxobutanoate
Step 1 of 4: 2-isopropylmalate synthase (EC 2.3.3.13). Genes: leuA (GCM10017056_38440, A0A8J3H1I2)
  3-methyl-2-oxobutanoate + acetyl-CoA + H2O = (2S)-2-isopropylmalate + CoA + H(+) [RHEA:21524]
Step 2 of 4: 3-isopropylmalate dehydratase (EC 4.2.1.33). Genes: leuD (GCM10017056_04290, A0A8J3GTU1), leuC (GCM10017056_04310, A0A8J3GU44), leuC (GCM10017056_44540, A0A8J3H2H1)
  (2R,3S)-3-isopropylmalate = (2S)-2-isopropylmalate [RHEA:32287]
Step 3 of 4: 3-isopropylmalate dehydrogenase (EC 1.1.1.85). Genes: leuB (GCM10017056_01390, A0A8J3GU09)
  (2R,3S)-3-isopropylmalate + NAD(+) = 4-methyl-2-oxopentanoate + CO2 + NADH [RHEA:32271]
Step 4 of 4: branched-chain-amino-acid transaminase (EC 2.6.1.42). Genes: ilvE (GCM10017056_00410, A0A8J3GTD6)
  L-valine + 2-oxoglutarate = 3-methyl-2-oxobutanoate + L-glutamate [RHEA:24813]
  L-leucine + 2-oxoglutarate = 4-methyl-2-oxopentanoate + L-glutamate [RHEA:18321]
  L-isoleucine + 2-oxoglutarate = (S)-3-methyl-2-oxopentanoate + L-glutamate [RHEA:24801]

Pathway: L-leucine biosynthesis (amino-acid biosynthesis) in Seohaeicola zhoushanensis.
